# RNA processing > organelle machinery > RNA modification > A-to-I RNA editing > chloroplast-tRNA adenosine deaminase

Organism: Lotus japonicus
Source: MapMan bin assignment (PLAZA 5.0)

Genes assigned to this bin (1):
- Lj2g0014013

Identifier: 16.11.3.4.1
Parent bin: RNA processing > organelle machinery > RNA modification > A-to-I RNA editing
